Pathway: Glycolysis / Gluconeogenesis - Shewanella oneidensis
KEGG pathway son00010
Organism: Shewanella oneidensis (Prokaryotes > Bacteria > other Gammaproteobacteria > Shewanella)
Derived from the reference map by orthology, which does not show that the pathway is active here.
Class: Metabolism > Carbohydrate metabolism

Glycolysis is the process of converting glucose into pyruvate and generating small amounts of ATP (energy) and NADH (reducing power). It is a central pathway that produces important precursor metabolites: six-carbon compounds of glucose-6P and fructose-6P and three-carbon compounds of glycerone-P, glyceraldehyde-3P, glycerate-3P, phosphoenolpyruvate, and pyruvate. Acetyl-CoA, another important precursor metabolite, is produced by oxidative decarboxylation of pyruvate. When the enzyme genes of this pathway are examined in completely sequenced genomes, the reaction steps of three-carbon compounds from glycerone-P to pyruvate form a conserved core module, which is found in almost all organisms and which sometimes contains operon structures in bacterial genomes. Gluconeogenesis is a synthesis pathway of glucose from noncarbohydrate precursors. It is essentially a reversal of glycolysis with minor variations of alternative paths.

## Gluconeogenesis, oxaloacetate => fructose-6P (module M00003, complete in this genome)
(1) Oxaloacetate => Phosphoenolpyruvate. ATP + Oxaloacetate <=> ADP + Phosphoenolpyruvate + CO2 (R00341, EC 4.1.1.49). Catalysed by phosphoenolpyruvate carboxykinase (ATP): pckA (SO_0162).
(2) Phosphoenolpyruvate <=> 2-Phospho-D-glycerate. 2-Phospho-D-glycerate <=> Phosphoenolpyruvate + H2O (R00658, EC 4.2.1.11). Catalysed by enolase 1/2/3: eno (SO_3440).
(3) 2-Phospho-D-glycerate <=> 3-Phospho-D-glycerate (R01518, EC 5.4.2.12). Catalysed by 2,3-bisphosphoglycerate-independent phosphoglycerate mutase: gpmA (SO_0049).
(4) 3-Phospho-D-glycerate <=> 3-Phospho-D-glyceroyl phosphate. ATP + 3-Phospho-D-glycerate <=> ADP + 3-Phospho-D-glyceroyl phosphate (R01512, EC 2.7.2.3). Catalysed by phosphoglycerate kinase: pgk (SO_0932).
(5) 3-Phospho-D-glyceroyl phosphate <=> D-Glyceraldehyde 3-phosphate. D-Glyceraldehyde 3-phosphate + Orthophosphate + NAD+ <=> 3-Phospho-D-glyceroyl phosphate + NADH + H+ (R01061, EC 1.2.1.12). Catalysed by glyceraldehyde 3-phosphate dehydrogenase (phosphorylating): gapA (SO_2345), gapB (SO_2347).
(6) D-Glyceraldehyde 3-phosphate <=> Glycerone phosphate (R01015, EC 5.3.1.1). Catalysed by triosephosphate isomerase (TIM): tpiA (SO_1200).
(7) Glycerone phosphate + D-Glyceraldehyde 3-phosphate <=> D-Fructose 1,6-bisphosphate. D-Fructose 1,6-bisphosphate <=> Glycerone phosphate + D-Glyceraldehyde 3-phosphate (R01068, EC 4.1.2.13). Catalysed by fructose-bisphosphate aldolase, class II: fba (SO_0933).
(8) D-Fructose 1,6-bisphosphate => D-Fructose 6-phosphate. D-Fructose 1,6-bisphosphate + H2O <=> D-Fructose 6-phosphate + Orthophosphate (R00762, EC 3.1.3.11). Catalysed by fructose-1,6-bisphosphatase I: fbp (SO_3991).

## Pyruvate oxidation, pyruvate => acetyl-CoA (module M00307, complete in this genome)
(1) Pyruvate + Thiamin diphosphate => 2-(alpha-Hydroxyethyl)thiamine diphosphate. Pyruvate + Thiamin diphosphate <=> 2-(alpha-Hydroxyethyl)thiamine diphosphate + CO2 (R00014, EC 1.2.4.1). Catalysed by pyruvate dehydrogenase E1 component: aceE (SO_0424).
(2) 2-(alpha-Hydroxyethyl)thiamine diphosphate + Enzyme N6-(lipoyl)lysine <=> [Dihydrolipoyllysine-residue acetyltransferase] S-acetyldihydrolipoyllysine + Thiamin diphosphate (R03270, EC 1.2.4.1). Catalysed by pyruvate dehydrogenase E1 component: aceE.
(3) [Dihydrolipoyllysine-residue acetyltransferase] S-acetyldihydrolipoyllysine <=> Acetyl-CoA + Enzyme N6-(dihydrolipoyl)lysine. Acetyl-CoA + Enzyme N6-(dihydrolipoyl)lysine <=> CoA + [Dihydrolipoyllysine-residue acetyltransferase] S-acetyldihydrolipoyllysine (R02569, EC 2.3.1.12). Catalysed by pyruvate dehydrogenase E2 component (dihydrolipoyllysine-residue acetyltransferase): aceF (SO_0425).
Alternative to steps 1-3: Pyruvate => Acetyl-CoA. Pyruvate + CoA + NAD+ <=> Acetyl-CoA + CO2 + NADH + H+ (R00209, EC 1.2.1.104). Catalysed by pyruvate dehydrogenase E1 component: aceE; dihydrolipoyl dehydrogenase: lpdA (SO_0426); pyruvate dehydrogenase E2 component (dihydrolipoyllysine-residue acetyltransferase): aceF.
(4) Enzyme N6-(dihydrolipoyl)lysine <=> Enzyme N6-(lipoyl)lysine. Enzyme N6-(dihydrolipoyl)lysine + NAD+ <=> Enzyme N6-(lipoyl)lysine + NADH + H+ (R07618, EC 1.8.1.4). Catalysed by dihydrolipoyl dehydrogenase: lpdA.

## Glycolysis (Embden-Meyerhof pathway), glucose => pyruvate (module M00001, partly present)
(1) alpha-D-Glucose => alpha-D-Glucose 6-phosphate. Reaction R01786 or R02189 or R09085. No gene is listed for this step.
(2) alpha-D-Glucose 6-phosphate <=> D-Fructose 6-phosphate (R13199, EC 5.3.1.9). Catalysed by glucose-6-phosphate isomerase: pgi (SO_3547).
(3) D-Fructose 6-phosphate => D-Fructose 1,6-bisphosphate. Reaction R00756 or R05805. No gene is listed for this step.
(4) D-Fructose 1,6-bisphosphate <=> Glycerone phosphate + D-Glyceraldehyde 3-phosphate. Reaction R01068 (fba), as in step 7 of module M00003.
(5) Glycerone phosphate <=> D-Glyceraldehyde 3-phosphate. Reaction R01015 (tpiA), as in step 6 of module M00003.
(6) D-Glyceraldehyde 3-phosphate <=> 3-Phospho-D-glyceroyl phosphate. Reaction R01061 (gapA, gapB), as in step 5 of module M00003.
(7) 3-Phospho-D-glyceroyl phosphate <=> 3-Phospho-D-glycerate. Reaction R01512 (pgk), as in step 4 of module M00003.
(8) 3-Phospho-D-glycerate <=> 2-Phospho-D-glycerate. Reaction R01518 (gpmA), as in step 3 of module M00003.
(9) 2-Phospho-D-glycerate <=> Phosphoenolpyruvate. Reaction R00658 (eno), as in step 2 of module M00003.
(10) Phosphoenolpyruvate => Pyruvate. ATP + Pyruvate <=> ADP + Phosphoenolpyruvate (R00200, EC 2.7.1.40). Catalysed by pyruvate kinase: pykA (SO_2491).

## Further reactions
alpha-D-Glucose <=> beta-D-Glucose (R01602, EC 5.1.3.3). Catalysed by aldose 1-epimerase: galM (SO_0693).
alpha-D-Glucose 6-phosphate <=> beta-D-Glucose 6-phosphate (R02739, EC 5.1.3.15, 5.3.1.9). Catalysed by glucose-6-phosphate 1-epimerase: SO_2769; glucose-6-phosphate isomerase: pgi.
alpha-D-Glucose 6-phosphate <=> beta-D-Fructose 6-phosphate (R02740, EC 5.3.1.9). Catalysed by glucose-6-phosphate isomerase: pgi.
Pyruvate <=> Phosphoenolpyruvate. ATP + Pyruvate + H2O <=> AMP + Phosphoenolpyruvate + Orthophosphate (R00199, EC 2.7.9.2). Catalysed by pyruvate, water dikinase: ppsA (SO_2644).
Acetate => Acetyl-CoA. ATP + Acetate + CoA <=> AMP + Diphosphate + Acetyl-CoA (R00235, EC 6.2.1.1). Catalysed by acetyl-CoA synthetase: acs (SO_2743).
Acetaldehyde <=> Acetate. Acetaldehyde + NADP+ + H2O <=> Acetate + NADPH + H+ (R00711, EC 1.2.1.-). Catalysed by aldehyde dehydrogenase: exaC (SO_4480).
Ethanol <=> Acetaldehyde. Ethanol + NAD+ <=> Acetaldehyde + NADH + H+ (R00754, EC 1.1.1.1). Catalysed by S-(hydroxymethyl)glutathione dehydrogenase / alcohol dehydrogenase: frmA (SO_2054), frmA (SO_A0161); acetaldehyde dehydrogenase / alcohol dehydrogenase: adhE (SO_2136); alcohol dehydrogenase: adhB (SO_1490), adhB (SO_A0164).
D-Glucose 1-phosphate <=> alpha-D-Glucose 6-phosphate (R00959, EC 5.4.2.2). Catalysed by phosphoglucomutase: pgm (SO_2336).
D-Glucose => alpha-D-Glucose 6-phosphate. Protein N(pi)-phospho-L-histidine + D-Glucose <=> Protein histidine + alpha-D-Glucose 6-phosphate (R02738, EC 2.7.1.199). Catalysed by sugar PTS system EIIA component: crr (SO_2236); glucose PTS system EIICB or EIICBA component: ptsG (SO_1623).
Salicin => Salicin 6-phosphate. Protein N(pi)-phospho-L-histidine + Salicin <=> Protein histidine + Salicin 6-phosphate (R04394, EC 2.7.1.-). Catalysed by sugar PTS system EIIA component: crr.
Arbutin => Arbutin 6-phosphate. Protein N(pi)-phospho-L-histidine + Arbutin <=> Protein histidine + Arbutin 6-phosphate (R05132, EC 2.7.1.-). Catalysed by sugar PTS system EIIA component: crr.

## Modules complete in this genome
Glycolysis, core module involving three-carbon compounds (M00002)
Gluconeogenesis, oxaloacetate => fructose-6P (M00003)
Pyruvate oxidation, pyruvate => acetyl-CoA (M00307)
